Organism: Xenopus tropicalis

Ligands in cell-cell communication lists:
tor2a: listed by ConnectomeDB2025; inferred from the human pair; PMID 30552345

Receptor: atp5f1b